Nucleotide Metabolism in Rufibacter ruber CCM 8646
Subsystem of EMBL GEMs Rufibacter ruber CCM 8646, a genome-scale metabolic model of Rufibacter ruber CCM 8646. It holds 3 reactions and 3 genes.
The model file names no subsystems; reactions are grouped by the subsystem or pathway that their identifiers have in BiGG, VMH, KEGG or MetaCyc, so a group may be only a fragment of its pathway.

- AMP + Inorganic triphosphate <-> ADP + Diphosphate in the cytosol. Adenylate kinase (Inorganic triphosphate) (EC 2.7.4.3), encoded by WP_066834376.1.
- ATP + Ammonium + UTP -> ADP + CTP + 2 H+ + Phosphate in the cytosol. CTP synthase  NH3 (EC 6.3.4.2), encoded by WP_066829819.1.
- H+ + H2O + 5-Methylcytosine <-> Ammonium + Thymine in the cytosol. 5-Methylcytosine aminohydrolase (EC 3.5.4.1), encoded by WP_066835094.1.

Genes: WP_066834376.1, WP_066829819.1, WP_066835094.1